Pathway: Glycolysis / Gluconeogenesis - Sphingobacterium multivorum
KEGG pathway smui00010
Organism: Sphingobacterium multivorum (Prokaryotes > Bacteria > Bacteroidota > Sphingobacterium)
The steps and any description are KEGG's general ones. This genome's genes are matched to them by orthology.
Class: Metabolism > Carbohydrate metabolism

[Glycolysis (Embden-Meyerhof pathway), glucose => pyruvate (module M00001, complete in this genome)]
(1) alpha-D-Glucose => alpha-D-Glucose 6-phosphate. ATP + alpha-D-Glucose <=> ADP + alpha-D-Glucose 6-phosphate (R01786, EC 2.7.1.2). Catalysed by glucokinase: I6J00_10530.
(2) alpha-D-Glucose 6-phosphate <=> D-Fructose 6-phosphate (R13199, EC 5.3.1.9). Catalysed by glucose-6-phosphate isomerase: pgi (I6J00_17685), pgi (I6J00_23205).
(3) D-Fructose 6-phosphate => D-Fructose 1,6-bisphosphate. ATP + D-Fructose 6-phosphate <=> ADP + D-Fructose 1,6-bisphosphate (R00756, EC 2.7.1.11). Catalysed by 6-phosphofructokinase 1: pfkA (I6J00_05735), pfkA (I6J00_15435); 6-phosphofructokinase 2: I6J00_05955.
(4) D-Fructose 1,6-bisphosphate <=> Glycerone phosphate + D-Glyceraldehyde 3-phosphate (R01068, EC 4.1.2.13). Catalysed by fructose-bisphosphate aldolase, class II: fbaA (I6J00_12265); fructose-bisphosphate aldolase, class I: I6J00_22485.
(5) Glycerone phosphate <=> D-Glyceraldehyde 3-phosphate. D-Glyceraldehyde 3-phosphate <=> Glycerone phosphate (R01015, EC 5.3.1.1). Catalysed by triosephosphate isomerase (TIM): I6J00_12090.
(6) D-Glyceraldehyde 3-phosphate <=> 3-Phospho-D-glyceroyl phosphate. D-Glyceraldehyde 3-phosphate + Orthophosphate + NAD+ <=> 3-Phospho-D-glyceroyl phosphate + NADH + H+ (R01061, EC 1.2.1.12). Catalysed by glyceraldehyde 3-phosphate dehydrogenase (phosphorylating): I6J00_01255, gap (I6J00_04630), gap (I6J00_05745), I6J00_17360, I6J00_18950.
(7) 3-Phospho-D-glyceroyl phosphate <=> 3-Phospho-D-glycerate. ATP + 3-Phospho-D-glycerate <=> ADP + 3-Phospho-D-glyceroyl phosphate (R01512, EC 2.7.2.3). Catalysed by phosphoglycerate kinase: I6J00_25155.
(8) 3-Phospho-D-glycerate <=> 2-Phospho-D-glycerate. 2-Phospho-D-glycerate <=> 3-Phospho-D-glycerate (R01518, EC 5.4.2.11, 5.4.2.12). Catalysed by 2,3-bisphosphoglycerate-dependent phosphoglycerate mutase: I6J00_21745; 2,3-bisphosphoglycerate-independent phosphoglycerate mutase: I6J00_11235.
(9) 2-Phospho-D-glycerate <=> Phosphoenolpyruvate. 2-Phospho-D-glycerate <=> Phosphoenolpyruvate + H2O (R00658, EC 4.2.1.11). Catalysed by enolase 1/2/3: eno (I6J00_08045).
(10) Phosphoenolpyruvate => Pyruvate. ATP + Pyruvate <=> ADP + Phosphoenolpyruvate (R00200, EC 2.7.1.40). Catalysed by pyruvate kinase: pyk (I6J00_19340).

[Gluconeogenesis, oxaloacetate => fructose-6P (module M00003, complete in this genome)]
(1) Oxaloacetate => Phosphoenolpyruvate. ATP + Oxaloacetate <=> ADP + Phosphoenolpyruvate + CO2 (R00341, EC 4.1.1.49). Catalysed by phosphoenolpyruvate carboxykinase (ATP): pckA (I6J00_04990).
(2) Phosphoenolpyruvate <=> 2-Phospho-D-glycerate. Reaction R00658 (eno), as in step 9 of module M00001.
(3) 2-Phospho-D-glycerate <=> 3-Phospho-D-glycerate. Reaction R01518 (I6J00_21745, I6J00_11235), as in step 8 of module M00001.
(4) 3-Phospho-D-glycerate <=> 3-Phospho-D-glyceroyl phosphate. Reaction R01512 (I6J00_25155), as in step 7 of module M00001.
(5) 3-Phospho-D-glyceroyl phosphate <=> D-Glyceraldehyde 3-phosphate. Reaction R01061 (I6J00_01255, gap, I6J00_17360, I6J00_18950), as in step 6 of module M00001.
(6) D-Glyceraldehyde 3-phosphate <=> Glycerone phosphate. Reaction R01015 (I6J00_12090), as in step 5 of module M00001.
(7) Glycerone phosphate + D-Glyceraldehyde 3-phosphate <=> D-Fructose 1,6-bisphosphate. Reaction R01068 (fbaA, I6J00_22485), as in step 4 of module M00001.
(8) D-Fructose 1,6-bisphosphate => D-Fructose 6-phosphate. D-Fructose 1,6-bisphosphate + H2O <=> D-Fructose 6-phosphate + Orthophosphate (R00762, EC 3.1.3.11). Catalysed by fructose-1,6-bisphosphatase I: fbp (I6J00_00695).

[Pyruvate oxidation, pyruvate => acetyl-CoA (module M00307, complete in this genome)]
(1) Pyruvate + Thiamin diphosphate => 2-(alpha-Hydroxyethyl)thiamine diphosphate. Pyruvate + Thiamin diphosphate <=> 2-(alpha-Hydroxyethyl)thiamine diphosphate + CO2 (R00014, EC 1.2.4.1). Catalysed by pyruvate dehydrogenase E1 component subunit alpha: pdhA (I6J00_19370); pyruvate dehydrogenase E1 component subunit beta: I6J00_16795.
(2) 2-(alpha-Hydroxyethyl)thiamine diphosphate + Enzyme N6-(lipoyl)lysine <=> [Dihydrolipoyllysine-residue acetyltransferase] S-acetyldihydrolipoyllysine + Thiamin diphosphate (R03270, EC 1.2.4.1). Catalysed by pyruvate dehydrogenase E1 component subunit alpha: pdhA; pyruvate dehydrogenase E1 component subunit beta: I6J00_16795.
(3) [Dihydrolipoyllysine-residue acetyltransferase] S-acetyldihydrolipoyllysine <=> Acetyl-CoA + Enzyme N6-(dihydrolipoyl)lysine. Acetyl-CoA + Enzyme N6-(dihydrolipoyl)lysine <=> CoA + [Dihydrolipoyllysine-residue acetyltransferase] S-acetyldihydrolipoyllysine (R02569, EC 2.3.1.12). Catalysed by pyruvate dehydrogenase E2 component (dihydrolipoyllysine-residue acetyltransferase): I6J00_19375.
* Alternative to steps 1-3: Pyruvate => Acetyl-CoA. Pyruvate + CoA + NAD+ <=> Acetyl-CoA + CO2 + NADH + H+ (R00209, EC 1.2.1.104). Catalysed by pyruvate dehydrogenase E1 component subunit alpha: pdhA; pyruvate dehydrogenase E1 component subunit beta: I6J00_16795; dihydrolipoyl dehydrogenase: lpdA (I6J00_10910), lpdA (I6J00_20885), lpdA (I6J00_20900); pyruvate dehydrogenase E2 component (dihydrolipoyllysine-residue acetyltransferase): I6J00_19375.
(4) Enzyme N6-(dihydrolipoyl)lysine <=> Enzyme N6-(lipoyl)lysine. Enzyme N6-(dihydrolipoyl)lysine + NAD+ <=> Enzyme N6-(lipoyl)lysine + NADH + H+ (R07618, EC 1.8.1.4). Catalysed by dihydrolipoyl dehydrogenase: lpdA.

[Further reactions]
* alpha-D-Glucose <=> beta-D-Glucose (R01602, EC 5.1.3.3). Catalysed by aldose 1-epimerase: I6J00_08845, I6J00_14165, I6J00_19925.
* beta-D-Glucose => beta-D-Glucose 6-phosphate. ATP + beta-D-Glucose <=> ADP + beta-D-Glucose 6-phosphate (R01600, EC 2.7.1.2). Catalysed by glucokinase: I6J00_10530.
* alpha-D-Glucose 6-phosphate <=> beta-D-Glucose 6-phosphate (R02739, EC 5.3.1.9). Catalysed by glucose-6-phosphate isomerase: pgi.
* alpha-D-Glucose 6-phosphate <=> beta-D-Fructose 6-phosphate (R02740, EC 5.3.1.9). Catalysed by glucose-6-phosphate isomerase: pgi.
* D-Glyceraldehyde 3-phosphate => 3-Phospho-D-glycerate. D-Glyceraldehyde 3-phosphate + NADP+ + H2O <=> 3-Phospho-D-glycerate + NADPH + H+ (R01058, EC 1.2.1.9). Catalysed by glyceraldehyde-3-phosphate dehydrogenase (NADP+): I6J00_15555.
* Acetate => Acetyl-CoA. ATP + Acetate + CoA <=> AMP + Diphosphate + Acetyl-CoA (R00235, EC 6.2.1.1). Catalysed by acetyl-CoA synthetase: acs (I6J00_13900).
* Acetaldehyde <=> Acetate. Acetaldehyde + NAD+ + H2O <=> Acetate + NADH + H+ (R00710, EC 1.2.1.3). Catalysed by aldehyde dehydrogenase (NAD+): I6J00_08250, I6J00_21795.
* Acetaldehyde <=> Acetate. Acetaldehyde + NADP+ + H2O <=> Acetate + NADPH + H+ (R00711, EC 1.2.1.-). Catalysed by aldehyde dehydrogenase: I6J00_13425.
* Ethanol <=> Acetaldehyde. Ethanol + NADP+ <=> Acetaldehyde + NADPH + H+ (R00746, EC 1.1.1.2). Catalysed by alcohol dehydrogenase (NADP+): I6J00_04775, I6J00_06870.
* Ethanol <=> Acetaldehyde. Ethanol + NAD+ <=> Acetaldehyde + NADH + H+ (R00754, EC 1.1.1.1). Catalysed by S-(hydroxymethyl)glutathione dehydrogenase / alcohol dehydrogenase: I6J00_01685; alcohol dehydrogenase, propanol-preferring: I6J00_10615.
* D-Glucose 1-phosphate => alpha-D-Glucose. D-Glucose 1-phosphate + H2O <=> alpha-D-Glucose + Orthophosphate (R00947, EC 3.1.3.10). Catalysed by glucose-1-phosphatase: I6J00_11485.
* D-Glucose 1-phosphate <=> alpha-D-Glucose 6-phosphate (R00959, EC 5.4.2.2). Catalysed by phosphoglucomutase: I6J00_17205.

[Modules complete in this genome]
* Glycolysis, core module involving three-carbon compounds (M00002)
* Gluconeogenesis, oxaloacetate => fructose-6P (M00003)
* Glycolysis (Embden-Meyerhof pathway), glucose => pyruvate (M00001)
* Pyruvate oxidation, pyruvate => acetyl-CoA (M00307)
